A KEGG organism pathway
Organism: Sediminicola sp. YIK13 (Prokaryotes > Bacteria > Bacteroidota > Sediminicola)
Genes are placed on KEGG's reference pathway by orthology. The organism may not use every step.

[Reactions]
L-Glutamate => L-Glutamyl 5-phosphate. ATP + L-Glutamate <=> ADP + L-Glutamyl 5-phosphate (R00239, EC 2.7.2.11). Catalysed by glutamate 5-kinase: SB49_07725, SB49_09865.
L-Glutamyl 5-phosphate => L-Glutamate 5-semialdehyde. L-Glutamate 5-semialdehyde + Orthophosphate + NADP+ <=> L-Glutamyl 5-phosphate + NADPH + H+ (R03313, EC 1.2.1.41). Catalysed by glutamate-5-semialdehyde dehydrogenase: SB49_07730.

Name of this pathway: Carbapenem biosynthesis - Sediminicola sp. YIK13
KEGG pathway syi00332
Class: Metabolism > Biosynthesis of other secondary metabolites
